AGORA2 Bacteroides faecis ERR1204043: Vitamin B6 metabolism
Organism: Bacteroides faecis ERR1204043
13 reactions and 8 genes.

reaction | equation | compartment | EC | gene rule | PMID
Erythrose 4-phosphate dehydrogenase | D-Erythrose 4-phosphate + H2O + NAD+ <-> 4-Phospho-D-erythronate + 2 H+ + NADH | cytosol | 1.2.1.72 | ERR1204043.contigs.RAST.CDS.3294 | -
Erythronate 4-phosphate (4per) dehydrogenase | 4-Phospho-D-erythronate + NAD+ <-> H+ + NADH + 2-Oxo-3-hydroxy-4-phosphobutanoate | cytosol | 1.1.1.290 | ERR1204043.contigs.RAST.CDS.1013 | -
O-Phospho-4-hydroxy-L-threonine:2-oxoglutarate aminotransferase | L-glutamate + 2-Oxo-3-hydroxy-4-phosphobutanoate <-> 2-Oxoglutarate + O-Phospho-4-hydroxy-L-threonine | cytosol | 2.6.1.52 | ERR1204043.contigs.RAST.CDS.2058 | -
4-Hydroxy-L-threonine synthase | H2O + O-Phospho-4-hydroxy-L-threonine -> 4-Hydroxy-L-threonine + phosphate | cytosol | 4.2.3.1 | ERR1204043.contigs.RAST.CDS.2730 | -
NAD-dependent threonine 4-phosphate dehydrogenase | NAD+ + O-Phospho-4-hydroxy-L-threonine <-> 2-Amino-3-oxo-4-phosphonooxybutyrate + H+ + NADH | cytosol | 1.1.1.262 | ERR1204043.contigs.RAST.CDS.2628 | -
pyridoxine 5-phosphate synthase | 3-Amino-2-oxopropyl phosphate + 1-deoxy-D-xylulose 5-phosphate -> 2 H2O + H+ + Pyridoxine 5-phosphate + phosphate | cytosol | 2.6.99.2 | ERR1204043.contigs.RAST.CDS.4855 | -
Pyridoxine 5-Phosphate Oxidase | O2 + Pyridoxine 5-phosphate -> Hydrogen peroxide + Pyridoxal 5-phosphate | cytosol | 1.4.3.5 | ERR1204043.contigs.RAST.CDS.4681 | -
pyridoxine 5-phosphate oxidase (anaerboic | NAD+ + Pyridoxine 5-phosphate -> H+ + NADH + Pyridoxal 5-phosphate | cytosol | 1.4.3.5 | - | -
Pyridoxine biosynthesis glutamine amidotransferase | Glyceraldehyde 3-phosphate + L-glutamine + D-ribulose 5-phosphate(2-) -> L-glutamate + 3 H2O + H+ + phosphate + Pyridoxal 5-phosphate | cytosol | 2.4.2.- | - | -
Pyridoxamine Kinase | ATP + Pyridoxamine -> ADP + H+ + Pyridoxamine 5-phosphate | cytosol | 2.7.1.35 | ERR1204043.contigs.RAST.CDS.196 | -
Pyridoxamine 5-Phosphate Oxidase | H2O + O2 + Pyridoxamine 5-phosphate -> Hydrogen peroxide + Ammonium + Pyridoxal 5-phosphate | cytosol | 1.4.3.5 | ERR1204043.contigs.RAST.CDS.4681 | -
Pyridoxal Kinase | ATP + Pyridoxal -> ADP + H+ + Pyridoxal 5-phosphate | cytosol | 2.7.1.35 | ERR1204043.contigs.RAST.CDS.196 | -
Pyridoxine Kinase | ATP + Pyridoxine -> ADP + H+ + Pyridoxine 5-phosphate | cytosol | 2.7.1.35 | ERR1204043.contigs.RAST.CDS.196 | -